Urate degradation in Kangsaoukella pontilimi

Class: Purine metabolism. Proteins placed by automatic annotation (unreviewed entries).

Sub-pathway: (S)-allantoin from urate
Step 3 of 3: 2-oxo-4-hydroxy-4-carboxy-5-ureidoimidazoline decarboxylase (EC 4.1.1.97). Genes: uraD (GQ651_08245, A0A7C9MJJ9)
  5-hydroxy-2-oxo-4-ureido-2,5-dihydro-1H-imidazole-5-carboxylate + H(+) = (S)-allantoin + CO2 [RHEA:26301]

Not placed at a step:
Other members. Genes: puuE (GQ651_06495, A0A7C9MWB4)
